D-myo-inositol (1,4,5)-trisphosphate degradation

Organism: Zea mays Ms71
Source: MaizeGDB_E2P2_Ms71 E2P2 pathway table (computationally predicted pathway/genome database)

Reaction steps:
1. H2O + D-myo-inositol (1,4,5)-trisphosphate => D-myo-inositol (1,4)-bisphosphate + phosphate (EC 3.1.3.56; 3.1.3.56-RXN)
   enzyme: inositol-polyphosphate 5-phosphatase, encoded by Zm00035ab104880, Zm00035ab305240, Zm00035ab318770, Zm00035ab330530
2. D-myo-inositol (1,4)-bisphosphate + H2O => phosphate + 1D-myo-inositol 4-monophosphate (EC 3.1.3.57; 3.1.3.57-RXN)
   no enzyme is linked to this step in the database
3. 1D-myo-inositol 4-monophosphate + H2O => myo-inositol + phosphate (EC 3.1.3.25; RXN-10952)
   enzyme: inositol-phosphate phosphatase, encoded by Zm00035ab050930, Zm00035ab214030, Zm00035ab346630

Genes (7): Zm00035ab104880, Zm00035ab305240, Zm00035ab318770, Zm00035ab330530, Zm00035ab050930, Zm00035ab214030, Zm00035ab346630

Identifier: PWY-6363
Pathway class: Cyclitol Degradation
Linked pathways: myo-inositol -> 3-phosphoinositide biosynthesis -> D-myo-inositol (1,4,5)-trisphosphate biosynthesis; D-myo-inositol (1,4,5)-trisphosphate -> D-myo-inositol (1,4,5)-trisphosphate biosynthesis
Evidence in the reference record: computational

Summary (from the reference record of this pathway):
Summary from MetaCyc: D-myo-inositol (1,4,5)-trisphosphate is a secondary messenger molecule used in signal transduction and lipid signaling in eukaryotic cells. It mediates the biological response of a large number of hormones and neurotransmitters in target cells by regulating calcium release from intracellular stores. D-myo-inositol (1,4,5)-trisphosphate is synthesized by hydrolysis of phosphatidylinositol 4,5-bisphosphate (PIP2), a phospholipid that is located in the plasma membrane, by the action of phospholipase C, as described in D-myo-inositol (1,4,5)-trisphosphate biosynthesis. Once formed, the levels of D-myo-inositol (1,4,5)-trisphosphate are tightly regulated by two mechanisms. In the first mechanism, which is described in this pathway, the compound is dephosphorylated in three successive steps, via D-myo-inositol (1,4)-bisphosphate and 1D-myo-inositol 4-monophosphate [PMID 6285891, 6095097], providing myo-inositol that can be recycled to the plasma membrane as posphatidylinositol. In the second mechanism, D-myo-inositol (1,4,5)-trisphosphate is phosphorylated further to generate additional phosphoinositol compounds, many of which play key roles in various cellular processes (see D-myo-inositol (1,3,4)-trisphosphate biosynthesis).
